Enterobactin biosynthesis in Brucella pseudogrignonensis

Class: Siderophore biosynthesis. Proteins placed by automatic annotation (unreviewed entries).

Member. Genes: CEV34_3475 (A0A256G9Z4)
  apo-[aryl-carrier protein] + CoA = holo-[aryl-carrier protein] + adenosine 3',5'-bisphosphate + H(+) [RHEA:48404]
  apo-[peptidyl-carrier protein] + CoA = holo-[peptidyl-carrier protein] + adenosine 3',5'-bisphosphate + H(+) [RHEA:46228]
